One subsystem of allMatrix (Yeast-Species-GEMs, otherchanges), a genome-scale metabolic model of Saccharomyces cerevisiae S288C: 12 reactions and 9 genes.

reaction | equation | compartment | EC | gene rule | PMID
3,4-dihydroxy-2-butanone-4-phosphate synthase | D-ribulose 5-phosphate => 2-hydroxy-3-oxobutyl phosphate + formate + H+ | cytoplasm | 4.1.99.12 | RIB3 | -
riboflavin synthase | 2-hydroxy-3-oxobutyl phosphate + 5-amino-6-(D-ribitylamino)uracil => 6,7-dimethyl-8-(1-D-ribityl)lumazine + 2 H2O + phosphate | cytoplasm | 2.5.1.78 | RIB4 | -
riboflavin synthase | 2 6,7-dimethyl-8-(1-D-ribityl)lumazine => 5-amino-6-(D-ribitylamino)uracil + riboflavin | cytoplasm | 2.5.1.9 | RIB5 | -
riboflavin kinase | ATP + riboflavin => ADP + FMN + H+ | cytoplasm | 2.7.1.26 | FMN1 | -
FMN adenylyltransferase | ATP + FMN + H+ => diphosphate + FAD | cytoplasm | 2.7.7.2 | FAD1 | -
acid phosphatase (secreted) | FMN + H2O => phosphate + riboflavin | extracellular | 3.1.3.2 | DIA3 | -
GTP cyclohydrolase II | GTP + 3 H2O => 2,5-diamino-4-hydroxy-6-(5-phosphoribosylamino)pyrimidine + diphosphate + formate + 2 H+ | cytoplasm | 3.5.4.25 | RIB1 | -
2,5-diamino-6-ribosylamino-4(3H)-pyrimidinone 5'-phosphate reductase (NADPH) | 2,5-diamino-4-hydroxy-6-(5-phosphoribosylamino)pyrimidine + H+ + NADPH => 2,5-diamino-6-(5-phosphono)ribitylamino-4(3H)-pyrimidinone + NADP(+) | cytoplasm | 1.1.1.302 | RIB7 | -
2,5-diamino-6-ribitylamino-4(3H)-pyrimidinone 5'-phosphate deaminase | 2,5-diamino-6-(5-phosphono)ribitylamino-4(3H)-pyrimidinone + H+ + H2O => 5-amino-6-(5-phosphoribitylamino)uracil + ammonium | cytoplasm | 3.5.4.26, 5.4.99.28 | RIB2 | -
riboflavin kinase | ATP + riboflavin => ADP + FMN + H+ | mitochondrion | 2.7.1.26 | FMN1 | -
thiamin diphosphatase | 2 H2O + TDP => H+ + 2 phosphate + thiamine | extracellular | 3.1.3.2 | DIA3 | -
thiamin phosphatase | H2O + TMP => phosphate + thiamine | extracellular | 3.1.3.2 | DIA3 | -

Genes: RIB2, RIB7, RIB3, DIA3, FAD1, RIB1, FMN1, RIB4, RIB5

Subsystem: Riboflavin metabolism